L-phenylalanine biosynthesis in Schaalia canis

Class: Amino-acid biosynthesis. Proteins placed by automatic annotation (unreviewed entries).

Sub-pathway: phenylpyruvate from prephenate
Step 1 of 1: prephenate dehydratase (EC 4.2.1.51). Genes: pheA (EII11_03760, A0A3P1SI25)
  prephenate + H(+) = 3-phenylpyruvate + CO2 + H2O [RHEA:21648]
